Pyridoxal 5'-phosphate salvage in Oryzias latipes

Class: Cofactor metabolism. Proteins placed by automatic annotation (unreviewed entries).

Sub-pathway: pyridoxal 5'-phosphate from pyridoxal
Step 1 of 1: pyridoxal kinase (EC 2.7.1.35). Genes: pdxkb (A0A3B3HCV4), LOC101155341 (A0A3B3HW21)
  pyridoxal + ATP = pyridoxal 5'-phosphate + ADP + H(+) [RHEA:10224]
  pyridoxamine + ATP = pyridoxamine 5'-phosphate + ADP + H(+) [RHEA:25104]
  pyridoxine + ATP = pyridoxine 5'-phosphate + ADP + H(+) [RHEA:25108]
Step 1 of 1: pyridoxal kinase (EC 2.7.1.35). Genes: LOC101155341 (H2N1W8)
  pyridoxal + ATP = pyridoxal 5'-phosphate + ADP + H(+) [RHEA:10224]
  pyridoxine + ATP = pyridoxine 5'-phosphate + ADP + H(+) [RHEA:25108]
  pyridoxamine + ATP = pyridoxamine 5'-phosphate + ADP + H(+) [RHEA:25104]

Not placed at a step:
Other members. Genes: pnpo (A0A3B3HQA5)
